EMBL GEMs Algoriella xinjiangensis XJ109: Nitrogen metabolism
Organism: Algoriella xinjiangensis XJ109
5 reactions and 4 genes.
The model file names no subsystems; reactions are grouped by the subsystem or pathway that their identifiers have in BiGG, VMH, KEGG or MetaCyc, so a group may be only a fragment of its pathway.

- Agmatine + H2O → H+ + Ammonium + N-Carbamoylputrescine in the cytosol. Agmatine deaminase (EC 3.5.3.12), encoded by WP_092909846.1.
- 2 H+ + 2 H2O + N-Carbamoylputrescine → Bicarbonate + Ammonium + Putrescine in the cytosol. N-carbamoylputrescine amidohydrolase, encoded by WP_092909835.1.
- CO2 + 5,10-Methylenetetrahydrofolate + NADH + Ammonium → Glycine + NAD+ + 5,6,7,8-Tetrahydrofolate in the cytosol. GLYCL 2 (EC 2.1.2.10), encoded by WP_092906101.1.
- CO2 + H2O ⇌ Carbonic acid in the cytosol. Carboxylic acid dissociation, encoded by WP_092908261.1.
- 3 Ubiquinol-8 [cytosol] + 2 H+ [periplasm] + Nitrite [periplasm] → 3 Ubiquinone-8 [cytosol] + 2 H2O [periplasm] + Ammonium [periplasm]. Nitrite Reductase (Ubiquinole-8, periplasm), no gene assigned.

Genes: WP_092909846.1, WP_092909835.1, WP_092906101.1, WP_092908261.1